AIP
Organism: Homo sapiens
Evidence: text mining, prediction, high-throughput screens or automatic expansion of pathway diagrams; not curated as such by hand
Identifier: O00170
Protein name: AH receptor-interacting protein

Text-mined or predicted regulation:
1. SRC (Proto-oncogene tyrosine-protein kinase Src) acts on AIP [NetworKIN; PMID 17570479]
2. AHR (Aryl hydrocarbon receptor) induces transcription of AIP [ExTRI; PMID 17329248, 18805402, 9447995]
3. ESR1 (Estrogen receptor) induces transcription of AIP [ExTRI; PMID 21984905]
4. Transcription factors without a cited paper, each regulates transcription of AIP: E2F4, ETS1, FOS, FOXA1, GATA3, TFAP2C [PAZAR, DoRothEA confidence D]; E2F6, MAX, YY1 [ENCODE-proximal]; NFYA, NFYB [ReMap, DoRothEA confidence D]
5. Phosphorylation at Tyr248 by SRC [KEA; PMID 17570479]